Ubiquinone biosynthesis in Phytopseudomonas punonensis

Class: Cofactor biosynthesis. Proteins placed by automatic annotation (unreviewed entries).

Member: chorismate lyase (EC 4.1.3.40). Genes: ubiC (SAMN05216288_1671, A0A1M6ZR56)
  chorismate = 4-hydroxybenzoate + pyruvate [RHEA:16505]
Member: 4-hydroxybenzoate polyprenyltransferase (EC 2.5.1.39). Genes: ubiA (SAMN05216288_1672, A0A1M6ZRD1)
  all-trans-octaprenyl diphosphate + 4-hydroxybenzoate = 4-hydroxy-3-(all-trans-octaprenyl)benzoate + diphosphate [RHEA:27782]
Member: 2-methoxy-6-polyprenyl-1,4-benzoquinol methylase (EC 2.1.1.201); demethylmenaquinone methyltransferase (EC 2.1.1.163). Genes: ubiE (SAMN05216288_3455, A0A1M7HWA3)
  a 2-methoxy-6-(all-trans-polyprenyl)benzene-1,4-diol + S-adenosyl-L-methionine = a 5-methoxy-2-methyl-3-(all-trans-polyprenyl)benzene-1,4-diol + S-adenosyl-L-homocysteine + H(+) [RHEA:28286]
  a 2-demethylmenaquinol + S-adenosyl-L-methionine = a menaquinol + S-adenosyl-L-homocysteine + H(+) [RHEA:42640]
Member: 4-hydroxy-3-polyprenylbenzoate decarboxylase (EC 4.1.1.98). Genes: ubiD (SAMN05216288_1458, A0A1M6Z1G2)
  a 4-hydroxy-3-(all-trans-polyprenyl)benzoate + H(+) = a 2-(all-trans-polyprenyl)phenol + CO2 [RHEA:41680]
Member: 3-demethylubiquinol 3-O-methyltransferase (EC 2.1.1.64); 2-polyprenyl-6-hydroxyphenol methylase (EC 2.1.1.222). Genes: ubiG (SAMN05216288_4496, A0A1M7M839)
  a 3-demethylubiquinol + S-adenosyl-L-methionine = a ubiquinol + S-adenosyl-L-homocysteine + H(+) [RHEA:44380]
  a 3-(all-trans-polyprenyl)benzene-1,2-diol + S-adenosyl-L-methionine = a 2-methoxy-6-(all-trans-polyprenyl)phenol + S-adenosyl-L-homocysteine + H(+) [RHEA:31411]
Member: 3-demethoxyubiquinol 3-hydroxylase (EC 1.14.99.60). Genes: coq7 (SAMN05216288_4045, A0A1M7KLJ3)
  a 5-methoxy-2-methyl-3-(all-trans-polyprenyl)benzene-1,4-diol + AH2 + O2 = a 3-demethylubiquinol + A + H2O [RHEA:50908]
Other members. Genes: SAMN05216288_1444 (A0A1M6YZS7), SAMN05216288_1446 (A0A1M6Z0P5), ubiK (SAMN05216288_1575, A0A1M6ZFJ7), ubiJ (SAMN05216288_3456, A0A1M7HWJ9), ubiB (SAMN05216288_3457, A0A1M7HWN2), SAMN05216288_3725 (A0A1M7J478)
